Organism: Schaalia georgiae F0490. Proteins placed by automatic annotation (unreviewed entries).

Sub-pathway: chorismate from D-erythrose 4-phosphate and phosphoenolpyruvate
Step 1 of 7: 3-deoxy-7-phosphoheptulonate synthase (EC 2.5.1.54). Genes: HMPREF1317_1663 (J1HZX8)
  D-erythrose 4-phosphate + phosphoenolpyruvate + H2O = 7-phospho-2-dehydro-3-deoxy-D-arabino-heptonate + phosphate [RHEA:14717]
Step 2 of 7: 3-dehydroquinate synthase (EC 4.2.3.4); shikimate kinase (EC 2.7.1.71). Genes: aroB (HMPREF1317_0186, J1HNW9)
  7-phospho-2-dehydro-3-deoxy-D-arabino-heptonate = 3-dehydroquinate + phosphate [RHEA:21968]
  shikimate + ATP = 3-phosphoshikimate + ADP + H(+) [RHEA:13121]
Step 3 of 7: 3-dehydroquinate dehydratase (EC 4.2.1.10). Genes: aroD (HMPREF1317_1898, J0MUD3)
  3-dehydroquinate = 3-dehydroshikimate + H2O [RHEA:21096]
Step 6 of 7: 3-phosphoshikimate 1-carboxyvinyltransferase (EC 2.5.1.19). Genes: aroA (HMPREF1317_2388, J1HC43)
  3-phosphoshikimate + phosphoenolpyruvate = 5-O-(1-carboxyvinyl)-3-phosphoshikimate + phosphate [RHEA:21256]
Step 7 of 7: chorismate synthase (EC 4.2.3.5). Genes: aroC (HMPREF1317_0187, J0XG42)
  5-O-(1-carboxyvinyl)-3-phosphoshikimate = chorismate + phosphate [RHEA:21020]

Pathway: chorismate biosynthesis (metabolic intermediate biosynthesis) in Schaalia georgiae F0490.
